A KEGG organism pathway
Organism: Flavobacterium cupriresistens (Prokaryotes > Bacteria > Bacteroidota > Flavobacterium)
Genes are placed on KEGG's reference pathway by orthology. The organism may not use every step.

## Reaction sequence 1
1. Sulfate <=> Adenylyl sulfate. ATP + Sulfate <=> Diphosphate + Adenylyl sulfate (R00529, EC 2.7.7.4). Catalysed by sulfate adenylyltransferase subunit 1: LNP23_07375; sulfate adenylyltransferase subunit 2: LNP23_07370.
2. Adenylyl sulfate => 3'-Phosphoadenylyl sulfate. ATP + Adenylyl sulfate <=> ADP + 3'-Phosphoadenylyl sulfate (R00509, EC 2.7.1.25). Catalysed by adenylylsulfate kinase: cysC (LNP23_22600).
3. 3'-Phosphoadenylyl sulfate => Sulfite. Thioredoxin + 3'-Phosphoadenylyl sulfate <=> Thioredoxin disulfide + Sulfite + Adenosine 3',5'-bisphosphate (R02021, EC 1.8.4.8). Catalysed by phosphoadenosine phosphosulfate reductase: LNP23_07365.
4. Sulfite <=> Hydrogen sulfide. Hydrogen sulfide + 3 NADP+ + 3 H2O <=> Sulfite + 3 NADPH + 3 H+ (R00858, EC 1.8.1.2). Catalysed by sulfite reductase (NADPH) flavoprotein alpha-component: LNP23_14860.

## Further reactions
L-Serine => O-Acetyl-L-serine. L-Serine + Acetyl-CoA <=> O-Acetyl-L-serine + CoA (R00586, EC 2.3.1.30). Catalysed by serine O-acetyltransferase: LNP23_13065.
Thiosulfate => Tetrathionate. 2 Thiosulfate + 2 Ferricytochrome c <=> Tetrathionate + 2 Ferrocytochrome c (R00029, EC 1.8.2.2). Catalysed by thiosulfate dehydrogenase: LNP23_12440.
3'-Phosphoadenylyl sulfate => Adenylyl sulfate. 3'-Phosphoadenylyl sulfate + H2O <=> Adenylyl sulfate + Orthophosphate (R00508, EC 3.1.3.7). Catalysed by bifunctional oligoribonuclease and PAP phosphatase NrnA: LNP23_12350.
O-Succinyl-L-homoserine + Hydrogen sulfide => Succinate + L-Homocysteine. O-Succinyl-L-homoserine + Hydrogen sulfide <=> L-Homocysteine + Succinate (R01288, EC 2.5.1.-). Catalysed by O-succinylhomoserine sulfhydrylase: LNP23_07335.
Thiosulfate => Sulfite. Thiosulfate + Cyanide ion <=> Sulfite + Thiocyanate (R01931, EC 2.8.1.1). Catalysed by thiosulfate/3-mercaptopyruvate sulfurtransferase: LNP23_13660.

This pathway is Sulfur metabolism - Flavobacterium cupriresistens.
KEGG pathway fcg00920
Class: Metabolism > Energy metabolism

Sulfur is an essential element for life and the metabolism of organic sulfur compounds plays an important role in the global sulfur cycle. Sulfur occurs in various oxidation states ranging from +6 in sulfate to -2 in sulfide (H2S). Sulfate reduction can occur in both an energy consuming assimilatory pathway and an energy producing dissimilatory pathway. The assimilatory pathway, which is found in a wide range of organisms, produces reduced sulfur compounds for the biosynthesis of S-containing amino acids and does not lead to direct excretion of sulfide. In the dissimilatory pathway, which is restricted to obligatory anaerobic bacterial and archaeal lineages, sulfate (or sulfur) is the terminal electron acceptor of the respiratory chain producing large quantities of inorganic sulfide. Both pathways start from the activation of sulfate by reaction with ATP to form adenylyl sulfate (APS). In the assimilatory pathway APS is converted to 3'-phosphoadenylyl sulfate (PAPS) and then reduced to sulfite, and sulfite is further reduced to sulfide by the assimilatory sulfite reductase. In the dissimilatory pathway APS is directly reduced to sulfite, and sulfite is further reduced to sulfide by the dissimilatory sulfite reductase. The capacity for oxidation of sulfur is quite widespread among bacteria and archaea, comprising phototrophs and chemolithoautotrophs. The SOX (sulfur-oxidation) system is a well-known sulfur oxidation pathway and is found in both photosynthetic and non-photosynthetic sulfur-oxidizing bacteria. Green sulfur bacteria and purple sulfur bacteria carry out anoxygenic photosynthesis with reduced sulfur compounds such as sulfide and elemental sulfur, as well as thiosulfate (in some species with the SOX system), as the electron donor for photoautotrophic growth. In some chemolithoautotrophic sulfur oxidizers (such as Thiobacillus denitrificans), it has been suggested that dissimilatory sulfur reduction enzymes operate in the reverse direction, forming a sulfur oxidation pathway from sulfite to APS and then to sulfate.
